MapMan bin: Chromatin organisation > nucleosome remodeling > SWI/SNF chromatin remodeling complexes > BAF-type modules > component BCL7B
Species: Triticum dicoccoides
Database: MapMan bin assignment (PLAZA 5.0)
Identifier: 12.4.1.2.3
Parent bin: Chromatin organisation > nucleosome remodeling > SWI/SNF chromatin remodeling complexes > BAF-type modules

Genes assigned to this bin (4):
- TRIDC5AG028820
- LOC119308754 (uncharacterized LOC119308754)
- LOC119331903 (uncharacterized LOC119331903)
- TRIDC7BG031990
